Organism: Chlamydomonas reinhardtii
Source: MapMan bin assignment (PLAZA 5.0)

Genes assigned to this bin (2):
- CHLRE_06g272650v5 (uncharacterized protein)
- CHLRE_16g687900v5 (uncharacterized protein)

MapMan bin: Photosynthesis > photophosphorylation > photosystem I > LHC-I complex > component LHCa5
Identifier: 1.1.4.1.5
Parent bin: Photosynthesis > photophosphorylation > photosystem I > LHC-I complex
